Organism: Sapientia aquatica. Proteins placed by automatic annotation (unreviewed entries).

Sub-pathway: L-alanine and anthranilate from L-kynurenine
Step 1 of 1: kynureninase (EC 3.7.1.3). Genes: kynU (E2I14_05935, A0A4R5W3M4)
  L-kynurenine + H2O = anthranilate + L-alanine + H(+) [RHEA:16813]
  3-hydroxy-L-kynurenine + H2O = 3-hydroxyanthranilate + L-alanine + H(+) [RHEA:25143]

Pathway: L-kynurenine degradation (amino-acid degradation) in Sapientia aquatica.
